A KEGG organism pathway
Organism: Corynebacterium yudongzhengii (Prokaryotes > Bacteria > Actinomycetota > Corynebacterium)
Projected from a reference pathway through KEGG orthologs, so not all of it need apply to this organism.
Only part of this genome's gene assignments is listed here.

[Genes]
* C3B44_02395: isocitrate dehydrogenase [K00031; EC 1.1.1.42]
* C3B44_04070: acyl-CoA oxidase [K00232; EC 1.3.3.6]
* C3B44_01325: long-chain-fatty-acid---CoA ligase [K01897; EC 6.2.1.3]
* C3B44_03055: long-chain-fatty-acid---CoA ligase [K01897; EC 6.2.1.3]
* C3B44_00870: catalase [K03781; EC 1.11.1.6]

Name of this pathway: Peroxisome - Corynebacterium yudongzhengii
KEGG pathway cyz04146
Class: Cellular Processes > Transport and catabolism

Peroxisomes are essential organelles that play a key role in redox signalling and lipid homeostasis. They contribute to many crucial metabolic processes such as fatty acid oxidation, biosynthesis of ether lipids and free radical detoxification. The biogenesis of peroxisomes starts with the early peroxins PEX3, PEX16 and PEX19 and proceeds via several steps. The import of membrane proteins into peroxisomes needs PEX19 for recognition, targeting and insertion via docking at PEX3. Matrix proteins in the cytosol are recognized by peroxisomal targeting signals (PTS) and transported to the docking complex at the peroxisomal membrane. Peroxisomes' deficiencies lead to severe and often fatal inherited peroxisomal disorders (PD). PDs are usually classified in two groups. The first group is disorders of peroxisome biogenesis which include Zellweger syndrome, and the second group is single peroxisomal enzyme deficiencies.
